# Migut.I00005 targets (part 3 of 3)

Organism: Mimulus guttatus
Source: PlantRegMap
Method: promoter scan with the factor's binding motif, no further support

Genes with the motif in their promoter, continued:
Migut.M01261, Migut.A01148, Migut.L01304, Migut.E01105, Migut.F00607, Migut.N02256, Migut.N01208, Migut.F01907, Migut.N01342, Migut.C00846, Migut.E01494, Migut.N00062, Migut.B01082, Migut.H02135, Migut.L00025, Migut.E01493, Migut.D01832, Migut.N00824, Migut.K00626, Migut.J00452, Migut.N00919, Migut.L01643, Migut.D01043, Migut.E01240, Migut.N00141,
Migut.E01337, Migut.I00331, Migut.L01856, Migut.F00272, Migut.A01181, Migut.F01865, Migut.N02404, Migut.F01302, Migut.K00333, Migut.K00346, Migut.G00850, Migut.N02231, Migut.J01253, Migut.H02523, Migut.L01270, Migut.H01815, Migut.D01896, Migut.O00427, Migut.M01287, Migut.O00115, Migut.D00798, Migut.M01234, Migut.K00683, Migut.D01638, Migut.D02194,
Migut.M01289, Migut.N02590, Migut.D00507, Migut.F00866, Migut.L01687, Migut.E00255, Migut.I00647, Migut.I00321, Migut.N02768, Migut.K00316, Migut.H00820, Migut.B00314, Migut.C01040, Migut.I00015, Migut.B00670, Migut.I00271, Migut.I01086, Migut.H00052, Migut.G01171, Migut.F01220, Migut.L02014, Migut.L00567, Migut.O00579, Migut.D02542, Migut.H00726,
Migut.D00268, Migut.H01295, Migut.C00214, Migut.K01003, Migut.D00741, Migut.F00091, Migut.G01142, Migut.D00678, Migut.N03199, Migut.E00887, Migut.J01318, Migut.H00590, Migut.B01175, Migut.H00028, Migut.J01405, Migut.J00300, Migut.D00146, Migut.N02649, Migut.K01204, Migut.L01238, Migut.F01418, Migut.E00004, Migut.K00788, Migut.F00954, Migut.M00209,
Migut.L00905, Migut.B01785, Migut.B01023, Migut.G01152, Migut.C00794, Migut.G00321, Migut.N01416, Migut.M00880, Migut.A00642, Migut.H01017, Migut.K00357, Migut.B00495, Migut.L00205, Migut.J00283, Migut.F00994, Migut.N01562, Migut.E00170, Migut.F01456, Migut.E00899, Migut.N02644, Migut.B01898, Migut.J01294, Migut.D00704, Migut.N00162, Migut.M00450,
Migut.F00610, Migut.I01130, Migut.N01804, Migut.H00652, Migut.O00972, Migut.L01836, Migut.J01039, Migut.N01305, Migut.B00605, Migut.O00833, Migut.M01422, Migut.M01985, Migut.H00151, Migut.K01116, Migut.D00360, Migut.B01697, Migut.D00874, Migut.E01403, Migut.D00716, Migut.J01149, Migut.F00402, Migut.K00516, Migut.L01547, Migut.K00983, Migut.E00415,
Migut.E01134, Migut.E00834, Migut.M00724, Migut.J00818, Migut.K00531, Migut.A00150, Migut.A00794, Migut.O00775, Migut.D01500, Migut.D00233, Migut.N03250, Migut.I00267, Migut.D02287, Migut.C00057, Migut.H00469, Migut.C00078, Migut.M01829, Migut.J01723, Migut.N02387, Migut.M00128, Migut.L01749, Migut.J00152, Migut.E01422, Migut.F01819, Migut.K00804,
Migut.L01278, Migut.G00312, Migut.K00749, Migut.F00451, Migut.B01717, Migut.J00922, Migut.A01205, Migut.D00262, Migut.D01477, Migut.D01276, Migut.A00118, Migut.B01281, Migut.H02430, Migut.N01043, Migut.D01596, Migut.A00110, Migut.F01935, Migut.J01056, Migut.L00618, Migut.M01716, Migut.K00212, Migut.J01131, Migut.L01058, Migut.G00127, Migut.M00661,
Migut.A01093, Migut.A01008, Migut.E01539, Migut.E01618, Migut.J00894, Migut.E01141, Migut.B01323, Migut.D02515, Migut.H01719, Migut.C00446, Migut.J00128, Migut.H02097, Migut.M01193, Migut.N02541, Migut.K00965, Migut.N01042, Migut.N00897, Migut.H02275, Migut.I00396, Migut.F01921, Migut.D02513, Migut.H01131, Migut.L00888, Migut.M01723, Migut.A00165,
Migut.N00767, Migut.G00253, Migut.B00968, Migut.F00535, Migut.D02274, Migut.L01119, Migut.G00350, Migut.D00334, Migut.N03370, Migut.B01011, Migut.K00356, Migut.B00705, Migut.D00355, Migut.G01008, Migut.D00609, Migut.M01497, Migut.I00834, Migut.J01064, Migut.G00922, Migut.D00812, Migut.J00753, Migut.C00784, Migut.N01632, Migut.E01781, Migut.G00923,
Migut.F01584, Migut.B01680, Migut.J00217, Migut.L00990, Migut.F01034, Migut.A01014, Migut.B01314, Migut.J00494, Migut.H02162, Migut.H02390, Migut.F01291, Migut.G00088, Migut.C01255, Migut.I00358, Migut.H02272, Migut.D01019, Migut.F00243, Migut.D00735, Migut.J00018, Migut.E01033, Migut.A01051, Migut.L01265, Migut.N01056, Migut.C00838, Migut.I00651,
Migut.L00586, Migut.K00955, Migut.A00706, Migut.I00588, Migut.E00468, Migut.B00520, Migut.C01126, Migut.H01785, Migut.L01020, Migut.M00489, Migut.O00423, Migut.J00931, Migut.O00390, Migut.C01043, Migut.A00942, Migut.B00468, Migut.A00394, Migut.J00743, Migut.N00898, Migut.L00863, Migut.E00659, Migut.N03356, Migut.N02512, Migut.K00274, Migut.A00700,
Migut.D00340, Migut.E00584, Migut.C01044, Migut.G00172, Migut.D00113, Migut.H01532, Migut.F01802, Migut.D00017, Migut.N03043, Migut.B01006, Migut.L01361, Migut.F02140, Migut.G00621, Migut.N02652, Migut.K01135, Migut.K00382, Migut.M00041, Migut.I01209, Migut.J00990, Migut.F00946, Migut.O00304, Migut.B01905, Migut.N01052, Migut.F00815, Migut.A00329,
Migut.L01142, Migut.M00682, Migut.J01606, Migut.N03122, Migut.J00835, Migut.E01508, Migut.M00271, Migut.N01736, Migut.L02033, Migut.D02079, Migut.M01629, Migut.L00873, Migut.J01625, Migut.H00942, Migut.H01874, Migut.D00280, Migut.O00124, Migut.H01928, Migut.N03073, Migut.N03161, Migut.N01947, Migut.J00497, Migut.N01151, Migut.K01478, Migut.L00595,
Migut.E01499, Migut.H01050, Migut.D02302, Migut.L01357, Migut.D01830, Migut.O00907, Migut.G00727, Migut.N02765, Migut.N00633, Migut.K00122, Migut.B01760, Migut.B00227, Migut.J00718, Migut.N00979, Migut.G00835, Migut.F02091, Migut.G00940, Migut.B00300, Migut.A00930, Migut.K01424, Migut.F00950, Migut.B01582, Migut.F01724, Migut.H00135, Migut.M00513,
Migut.I00571, Migut.M01956, Migut.N02087, Migut.C00210, Migut.L00805, Migut.F00212, Migut.M01136, Migut.H02228, Migut.C01210, Migut.I00287, Migut.N02200, Migut.N01996, Migut.J00669, Migut.G00417, Migut.B00023, Migut.M01502, Migut.N02258, Migut.A00146, Migut.H01240, Migut.L00933, Migut.C00032, Migut.C00635, Migut.M01710, Migut.N00949, Migut.G00556,
Migut.B00712, Migut.N01757, Migut.C01190, Migut.L00912, Migut.D02219, Migut.B00177, Migut.M01576, Migut.F01528, Migut.I00835, Migut.H01616, Migut.A00552, Migut.N00544, Migut.F01679, Migut.B00181, Migut.K01188, Migut.A00021, Migut.G00643, Migut.F01643, Migut.L01598, Migut.F00122, Migut.F00433, Migut.I00568, Migut.L01762, Migut.J01328, Migut.K01297,
Migut.M01920, Migut.N01802, Migut.D01162, Migut.H02323, Migut.M00884, Migut.L01450, Migut.N02755, Migut.L01514, Migut.J00868, Migut.B00616, Migut.E00757, Migut.H00654, Migut.N01037, Migut.H02425, Migut.L01292, Migut.N02230, Migut.M00960, Migut.D01947, Migut.H00822, Migut.J01243, Migut.H02001, Migut.N01539, Migut.H02203, Migut.M00456, Migut.D01519,
Migut.M00832, Migut.K01071, Migut.F01463, Migut.F00778, Migut.L01796, Migut.C00649, Migut.O00125, Migut.K01101, Migut.N00635, Migut.D01948, Migut.O00724, Migut.M01249, Migut.M00915, Migut.N03018, Migut.E01425, Migut.M01219, Migut.G00398, Migut.K00785, Migut.G00878, Migut.F01166, Migut.D01680, Migut.H02549, Migut.L01296, Migut.N00781, Migut.N01197,
Migut.I00975, Migut.H02375, Migut.E01028, Migut.K00286, Migut.N03115, Migut.H01916, Migut.J00651, Migut.J01734, Migut.N00637, Migut.B01622, Migut.F00452, Migut.M00515, Migut.D01087, Migut.J01801, Migut.N01437, Migut.J01450, Migut.H02417, Migut.L00997, Migut.N00199, Migut.H00338, Migut.B01483, Migut.E01003, Migut.N02979, Migut.H02297, Migut.E00340,
Migut.L01148, Migut.B00827, Migut.C00753, Migut.J00812, Migut.E00832, Migut.C01017, Migut.L01209, Migut.D01748, Migut.I01002, Migut.L00746, Migut.M00598, Migut.D00103, Migut.N00595, Migut.G00456, Migut.D02463, Migut.C01359, Migut.A00341, Migut.J00150, Migut.E00894, Migut.H01759, Migut.N02469, Migut.J01621, Migut.N02345, Migut.C01184, Migut.J00029,
Migut.N00970, Migut.A01135, Migut.F02138, Migut.M01225, Migut.I00929, Migut.N02565, Migut.K00266, Migut.D01871, Migut.B00194, Migut.J00956, Migut.O00461, Migut.B00641, Migut.O00611, Migut.G01306, Migut.B00635, Migut.A00851, Migut.N00907, Migut.B00974, Migut.L00325, Migut.A00577, Migut.F01540, Migut.H01087, Migut.K00400, Migut.N00167, Migut.O00163,
Migut.J00127, Migut.H01701, Migut.A00957, Migut.H01501, Migut.H01153, Migut.G00753, Migut.G00706, Migut.E00411, Migut.L01983, Migut.G01187, Migut.H01645, Migut.I00859, Migut.J00142, Migut.G00563, Migut.J00842, Migut.I00941, Migut.F00484, Migut.G00475, Migut.E00008, Migut.F00246, Migut.N00902, Migut.B00777, Migut.E01160, Migut.H02519, Migut.D00597,
Migut.K01418, Migut.M01638, Migut.H01104, Migut.A00915, Migut.K00134, Migut.D02268, Migut.M01227, Migut.E00189, Migut.H01264, Migut.I00630, Migut.J01090, Migut.A00197, Migut.N00943, Migut.F00940, Migut.B01615, Migut.M01757, Migut.F00346, Migut.C00421, Migut.D02355, Migut.J00368, Migut.N02965, Migut.N00971, Migut.C00615, Migut.H00926, Migut.C00844,
Migut.L01135, Migut.N01164, Migut.N02998, Migut.G00493, Migut.E00548, Migut.L01730, Migut.K01401, Migut.E01077, Migut.D00719, Migut.F01420, Migut.A00042, Migut.G00117, Migut.H02335, Migut.H00949, Migut.G01128, Migut.O00183, Migut.H01266, Migut.N02561, Migut.F00403, Migut.L00865, Migut.L02003, Migut.K00483, Migut.K00485, Migut.L00326, Migut.J01052,
Migut.M01087, Migut.N00159, Migut.J00117, Migut.N01365, Migut.J00485, Migut.M00935, Migut.L00548, Migut.J01533, Migut.H02472, Migut.G01150, Migut.E01336, Migut.L00213, Migut.N01002, Migut.E01113, Migut.N00938, Migut.N02922, Migut.D02384, Migut.I00942, Migut.B01115, Migut.J01854, Migut.H02177, Migut.D00373, Migut.G00504, Migut.D02379, Migut.L00108,
Migut.G01089, Migut.M00505, Migut.N01880, Migut.C01242, Migut.H00669, Migut.C00081, Migut.H00782, Migut.F01845, Migut.J01571, Migut.N00932, Migut.D00879, Migut.N01898, Migut.B01143, Migut.D02259, Migut.D02445, Migut.O00572, Migut.C01356, Migut.L00463, Migut.I00487, Migut.N02657, Migut.K00866, Migut.L00924, Migut.H01122, Migut.G01311, Migut.L00529,
Migut.K01343, Migut.M00945, Migut.G00543, Migut.E00968, Migut.N03339, Migut.M02034, Migut.I00966, Migut.D01834, Migut.I00012, Migut.H00371, Migut.H00249, Migut.D00857, Migut.A00143, Migut.J00677, Migut.N02166, Migut.K00128, Migut.I00441, Migut.B00735, Migut.B01739, Migut.K00046, Migut.D00284, Migut.M01408, Migut.E00002, Migut.M01508, Migut.A00310,
Migut.N00180, Migut.C00882, Migut.C01054, Migut.N02326, Migut.B00019, Migut.D01067, Migut.I00968, Migut.D00758, Migut.B01297, Migut.F00374, Migut.D01704, Migut.M01909, Migut.L00009, Migut.N00926, Migut.H01489, Migut.L00228, Migut.M01515, Migut.M01822, Migut.O00604, Migut.E01601, Migut.C00775, Migut.M00024, Migut.C00351, Migut.L00173, Migut.B01229,
Migut.D02054, Migut.G01229, Migut.C00011, Migut.K00426, Migut.B00864, Migut.N01479, Migut.J01271, Migut.H00923, Migut.C01298, Migut.O00013, Migut.J00208, Migut.B01863, Migut.K00963, Migut.C01151, Migut.D02176, Migut.C01192, Migut.K01370, Migut.A00918, Migut.M01856, Migut.H02454, Migut.H00296, Migut.H00578, Migut.E00496, Migut.D01044, Migut.J01865,
Migut.O00419, Migut.I00056, Migut.L00251, Migut.B00817, Migut.L00178, Migut.B00224, Migut.F01593, Migut.F00038, Migut.B00014, Migut.D01565, Migut.M01251, Migut.D00965, Migut.I00384, Migut.J00479, Migut.D02144, Migut.M00006, Migut.F02120, Migut.N02361, Migut.D02393, Migut.M01894, Migut.N00959, Migut.J01209, Migut.G00103, Migut.F01745, Migut.B01909,
Migut.E00900, Migut.G00162, Migut.J00212, Migut.H00796, Migut.D00304, Migut.J00771, Migut.H01907, Migut.F02134, Migut.D01088, Migut.D00815, Migut.F02038, Migut.J01642, Migut.J01206, Migut.D00247, Migut.F01087, Migut.N02855, Migut.D01651, Migut.G00451, Migut.N03177, Migut.C00088, Migut.J00099, Migut.F00844, Migut.H01606, Migut.M01444, Migut.D00976,
Migut.N03230, Migut.C00130, Migut.I00143, Migut.D01584, Migut.F00982, Migut.E01165, Migut.G01269, Migut.M01579, Migut.M01405, Migut.L00263, Migut.H01409, Migut.D00524, Migut.G00755, Migut.N00146, Migut.M01310, Migut.E00713, Migut.K00525, Migut.J01558, Migut.F01010, Migut.L01353, Migut.F01129, Migut.A00029, Migut.B00547, Migut.M00522, Migut.M00674,
Migut.E01652, Migut.D02378, Migut.L01664, Migut.F00086, Migut.I00603, Migut.C00073, Migut.F00643, Migut.N03162, Migut.O00120, Migut.B00228, Migut.K00773, Migut.N02514, Migut.L01961, Migut.K00557, Migut.N01154, Migut.H01617, Migut.L01549, Migut.O00651, Migut.J00801, Migut.E00036, Migut.D01319, Migut.B01396, Migut.K01250, Migut.H00356, Migut.C00367,
Migut.J01654, Migut.J01093, Migut.B01684, Migut.B00401, Migut.N02318, Migut.I00739, Migut.F00705, Migut.C01264, Migut.L00692, Migut.N02912, Migut.D00808, Migut.F00858, Migut.L00527, Migut.N02373, Migut.A01151, Migut.K00998, Migut.H00155, Migut.E01619, Migut.L00910, Migut.L00095, Migut.H01218, Migut.N02425, Migut.D00993, Migut.G01144, Migut.O00409,
Migut.L00539, Migut.O00414, Migut.F01947, Migut.L01049, Migut.N01372, Migut.N00375, Migut.K00596, Migut.N03039, Migut.J00135, Migut.H00488, Migut.M01677, Migut.I00177, Migut.B01591, Migut.H01149, Migut.N00113, Migut.C00328, Migut.D01959, Migut.L01432, Migut.J00926, Migut.E01090, Migut.C01195, Migut.B01440, Migut.N01966, Migut.J00165, Migut.F00630,
Migut.K01058, Migut.B01506, Migut.D00769, Migut.D00107, Migut.D01467, Migut.N00391, Migut.E01050, Migut.L01579, Migut.K00979, Migut.K00019, Migut.K00733, Migut.H00485, Migut.B00004, Migut.F01560, Migut.B01674, Migut.A00808, Migut.H00276, Migut.D00510, Migut.D01224, Migut.K01153, Migut.F01539, Migut.K01199, Migut.L01895, Migut.J00323, Migut.L00852,
Migut.D01295, Migut.O00433, Migut.N00940, Migut.F01430, Migut.N01296, Migut.G00542, Migut.L00864, Migut.J01560, Migut.K00232, Migut.O00323, Migut.K00279, Migut.D01891, Migut.J01612, Migut.N00597, Migut.B00992, Migut.C00594, Migut.N01019, Migut.M01762, Migut.G00002, Migut.K00027, Migut.H02191, Migut.A00987, Migut.L00906, Migut.I00802, Migut.H00340,
Migut.K00257, Migut.D02110, Migut.N02426, Migut.J01528, Migut.A00958, Migut.D01168, Migut.F01797, Migut.B01628, Migut.M00685, Migut.L00176, Migut.A00797, Migut.O00691, Migut.A00008, Migut.H00248, Migut.N02972, Migut.B01276, Migut.I01056, Migut.C00009, Migut.H00649, Migut.E01372, Migut.D02266, Migut.A00045, Migut.L00481, Migut.H02469, Migut.N03032,
Migut.B00603, Migut.N01093, Migut.F00912, Migut.I00466, Migut.B01169, Migut.B01286, Migut.H00982, Migut.G00531, Migut.A00812, Migut.D01609, Migut.L01949, Migut.J01577, Migut.F00376, Migut.N02583, Migut.B01447, Migut.D00913, Migut.J01713, Migut.B00528, Migut.J00264, Migut.J01169, Migut.C00787, Migut.K01046, Migut.I00011, Migut.H01709, Migut.N01231,
Migut.B00986, Migut.J00060, Migut.C01410, Migut.F01477, Migut.G00818, Migut.B01137, Migut.J00067, Migut.B00543, Migut.I00803, Migut.G00245, Migut.H02313, Migut.C00557, Migut.J00786, Migut.L00409, Migut.J00535, Migut.N00153, Migut.B00545, Migut.D00777, Migut.A00515, Migut.K00377, Migut.F01822, Migut.E00269, Migut.B01762, Migut.L00832, Migut.G00754,
Migut.G01289, Migut.G00943, Migut.M01919, Migut.K00500, Migut.D01592, Migut.H01633, Migut.N02148, Migut.M01669, Migut.N00973, Migut.C00836, Migut.J00389, Migut.D00361, Migut.H00250, Migut.D01542, Migut.E00176, Migut.D00736, Migut.N02233, Migut.A00511, Migut.K01403, Migut.L01478, Migut.J00929, Migut.M01134, Migut.N00011, Migut.L01553, Migut.H00888,
Migut.N00454, Migut.L00703, Migut.M00294, Migut.D01579, Migut.D02154, Migut.L01161, Migut.K00028, Migut.C00835, Migut.H01303, Migut.L00327, Migut.J01500, Migut.D00312, Migut.D01564, Migut.G00503, Migut.E00645, Migut.K00448, Migut.G00507, Migut.N01701, Migut.N02379, Migut.E00326, Migut.L00504, Migut.H00181, Migut.H02548, Migut.B00584, Migut.J01288,
Migut.L00398, Migut.E00581, Migut.O00536, Migut.M00596, Migut.F01125, Migut.I00977, Migut.O00565, Migut.N01541, Migut.K01173, Migut.D00752, Migut.I00995, Migut.N03086, Migut.D00689, Migut.D00059, Migut.A00767, Migut.L00468, Migut.H01015, Migut.M01432, Migut.K00073, Migut.N00381, Migut.D00818, Migut.O00974, Migut.N01039, Migut.K01040, Migut.I01028,
Migut.H02532, Migut.J00841, Migut.G01193, Migut.A00411, Migut.A01244, Migut.N02848, Migut.E01351, Migut.H02226, Migut.B00439, Migut.M00295, Migut.B00797, Migut.M00534, Migut.J00260, Migut.H01192, Migut.D00464, Migut.N00681, Migut.F01478, Migut.L01554, Migut.J01839, Migut.B00486, Migut.J01331, Migut.F00700, Migut.F00938, Migut.N01889, Migut.B01448,
Migut.D02123, Migut.D01708, Migut.E01753, Migut.N00380, Migut.F01603, Migut.E01259, Migut.H02232, Migut.N01853, Migut.B01443, Migut.I00737, Migut.M00662, Migut.J00827, Migut.B00391, Migut.N02313, Migut.B01874, Migut.E00848, Migut.B01064, Migut.F01115, Migut.L01626, Migut.N00147, Migut.L01435, Migut.F01066, Migut.L00033, Migut.J00796, Migut.N02573,
Migut.L00319, Migut.K00934, Migut.N00660, Migut.B01659, Migut.G00618, Migut.D01048, Migut.K00001, Migut.D01215, Migut.F01914, Migut.D01501, Migut.H01801, Migut.K00476, Migut.J01549, Migut.G00734, Migut.N00788, Migut.L00242, Migut.F00444, Migut.A00541, Migut.H00987, Migut.D00132, Migut.D01719, Migut.H00230, Migut.H01085, Migut.M00007, Migut.J01277,
Migut.N03259, Migut.L01978, Migut.M00074, Migut.N03218, Migut.I00364, Migut.G00881, Migut.J00074, Migut.G00149, Migut.M01217, Migut.O00478, Migut.H01717, Migut.H02249, Migut.A00713, Migut.N03140, Migut.E00394, Migut.O00921, Migut.D01217, Migut.A00687, Migut.N03315, Migut.L00739, Migut.B01883, Migut.E00928, Migut.M00776, Migut.M00293, Migut.J01550,
Migut.N02527, Migut.F01060, Migut.I01058, Migut.E00930, Migut.K00070, Migut.K01291, Migut.M01768, Migut.F00277, Migut.N02770, Migut.H02346, Migut.K00254, Migut.F01615, Migut.L00241, Migut.C00229, Migut.A00002, Migut.B00474, Migut.N00197, Migut.M01061, Migut.F01405, Migut.E01496, Migut.O00143, Migut.L00403, Migut.F01530, Migut.M01587, Migut.L00826,
Migut.K01394, Migut.H02182, Migut.M01184, Migut.M01272, Migut.M01052, Migut.I01095, Migut.H01239, Migut.D00617, Migut.M00866, Migut.H01434, Migut.J00445, Migut.C01052, Migut.J00663, Migut.H02427, Migut.D00283, Migut.J00450, Migut.A00034, Migut.G01043, Migut.D01620, Migut.H00582, Migut.B01442, Migut.I01083, Migut.D02508, Migut.N00823, Migut.I01143,
Migut.M00351, Migut.J01858, Migut.C00465, Migut.N02682, Migut.L01190, Migut.K00789, Migut.B01058, Migut.H00163, Migut.H00056, Migut.C00987, Migut.G00191, Migut.F01454, Migut.L01360, Migut.N01960, Migut.E00970, Migut.B01387, Migut.N02949, Migut.N02284, Migut.E00252, Migut.L01647, Migut.G01223, Migut.A00385, Migut.D00401, Migut.N02517, Migut.B01174,
Migut.L00722, Migut.G01124, Migut.M00985, Migut.M01688, Migut.A00115, Migut.E00301, Migut.L00785, Migut.M00190, Migut.F01145, Migut.L00035, Migut.M01547, Migut.N00488, Migut.D00131, Migut.N02405, Migut.I00530, Migut.A00634, Migut.N00951, Migut.A00043, Migut.L00053, Migut.M01018, Migut.G01349, Migut.M00264, Migut.M00008, Migut.D00978, Migut.N02450,
Migut.A01122, Migut.N00029, Migut.N00346, Migut.L01572, Migut.I00857, Migut.N01645, Migut.N02591, Migut.H01736, Migut.L00783, Migut.D00748, Migut.M01379, Migut.D02261, Migut.M01591, Migut.L01249, Migut.L01851, Migut.M00557, Migut.F01509, Migut.G01216, Migut.M00388, Migut.H00593, Migut.L01779, Migut.M01361, Migut.H01525, Migut.M00371, Migut.F02103,
Migut.B00588, Migut.K01007, Migut.N01071, Migut.E01624, Migut.N03030, Migut.A01121, Migut.N00665, Migut.M00094, Migut.G01006, Migut.O00099, Migut.J01853, Migut.H00584, Migut.E00765, Migut.L01637, Migut.B00244, Migut.K00204, Migut.F01862, Migut.B00442, Migut.F01132, Migut.G00148, Migut.K00449, Migut.O00339, Migut.H00548, Migut.B01702, Migut.H01696,
Migut.M00917, Migut.D02023, Migut.K00290, Migut.K00103, Migut.O00117, Migut.L00466, Migut.A01126, Migut.G00999, Migut.I01196, Migut.O00383, Migut.H00694, Migut.L01252, Migut.N01629, Migut.E00905, Migut.J01774, Migut.J01276, Migut.F00303, Migut.E00035, Migut.D01725, Migut.C00709, Migut.K01002, Migut.A01028, Migut.O00619, Migut.K00844, Migut.G00821,
Migut.K00181, Migut.J00902, Migut.N01270, Migut.E01677, Migut.N01829, Migut.J01508, Migut.N00406, Migut.J01403, Migut.A00936, Migut.J01435, Migut.E00110, Migut.E00743, Migut.L00311, Migut.F00759, Migut.D00947, Migut.F02095, Migut.N02696, Migut.I00317, Migut.M00749, Migut.M00762, Migut.F02037, Migut.E01258, Migut.N00757, Migut.N00727, Migut.O00640,
Migut.H01350, Migut.L00962, Migut.M01049, Migut.F01816, Migut.H00500, Migut.O00481, Migut.G00787, Migut.G01310, Migut.I00836, Migut.K00397, Migut.J00555, Migut.B00739, Migut.N02262, Migut.H00640, Migut.D01865, Migut.M01451, Migut.N01841, Migut.E01057, Migut.O00405, Migut.L00802, Migut.B00305, Migut.N00720, Migut.H00789, Migut.N00417, Migut.E01117,
Migut.H00695, Migut.E01751, Migut.L01575, Migut.E01330, Migut.G00314, Migut.H00204, Migut.H00392, Migut.H01950, Migut.F00894, Migut.L01086, Migut.G00211, Migut.A00684, Migut.F00821, Migut.D02191, Migut.M01609, Migut.I01103, Migut.M02036, Migut.D00577, Migut.F00963, Migut.H00069, Migut.N00043, Migut.N01332, Migut.A00256, Migut.K00509, Migut.H00807,
Migut.E00259, Migut.H01656, Migut.N01565, Migut.M00626, Migut.N00945, Migut.I00997, Migut.N00214, Migut.F00681, Migut.H00274, Migut.N02623, Migut.G01001, Migut.N01994, Migut.F00777, Migut.H00091, Migut.B01914, Migut.F01443, Migut.A00636, Migut.M01354, Migut.E00073, Migut.B00606, Migut.A00168, Migut.G00482, Migut.D01084, Migut.A00982, Migut.C00357,
Migut.H01870, Migut.E01389, Migut.K00954, Migut.L00799, Migut.N01654, Migut.M01701, Migut.C00450, Migut.D00539, Migut.D02415, Migut.A00406, Migut.N01276, Migut.L00157, Migut.K00679, Migut.D01562, Migut.K01044, Migut.N01477, Migut.K00779, Migut.M00663, Migut.F02073, Migut.M01722, Migut.D00574, Migut.J00696, Migut.I00347, Migut.O00846, Migut.L01184,
Migut.J01770, Migut.J01736, Migut.E00081, Migut.M00850, Migut.K00912, Migut.G00474, Migut.H01130, Migut.G00576, Migut.K00090, Migut.L00355, Migut.M01949, Migut.A00931, Migut.M01539, Migut.N00916, Migut.F01660, Migut.H02178, Migut.M00803, Migut.J00673, Migut.E01809, Migut.B00964, Migut.E00246, Migut.H00517, Migut.K01183, Migut.H02260, Migut.B00418,
Migut.I00343, Migut.M00059, Migut.N02923, Migut.O00614, Migut.N01374, Migut.D00725, Migut.N03277, Migut.B01019, Migut.L00436, Migut.L01141, Migut.E00498, Migut.G01173, Migut.E01420, Migut.I00515, Migut.E00034, Migut.B01544, Migut.L00484, Migut.H00519, Migut.L01210, Migut.B00844, Migut.O00573, Migut.I00903, Migut.I00508, Migut.G00529, Migut.F00891,
Migut.D01910, Migut.N02865, Migut.L01683, Migut.M01772, Migut.C01246, Migut.L01929, Migut.H00113, Migut.M01293, Migut.D00525, Migut.J00898, Migut.A00080, Migut.B01701, Migut.K00639, Migut.D01541, Migut.H00496, Migut.E00023, Migut.B00437, Migut.N01890, Migut.H00825, Migut.B00477, Migut.H00240, Migut.H01508, Migut.L01193, Migut.F01891, Migut.M01782,
Migut.F01574, Migut.A01068, Migut.J01312, Migut.M00732, Migut.I00147, Migut.F00201, Migut.H02305, Migut.L01164, Migut.N03328, Migut.E01274, Migut.D01727, Migut.G00957, Migut.D00211, Migut.N01149, Migut.J00012, Migut.H02520, Migut.F00862, Migut.L01206, Migut.F00278, Migut.N00680, Migut.C00759, Migut.F01241, Migut.N00311, Migut.N00074, Migut.H00411,
Migut.H01891, Migut.N00627, Migut.B01344, Migut.H00438, Migut.J00088, Migut.N01818, Migut.H00077, Migut.E00243, Migut.N01638, Migut.I00799, Migut.M01454, Migut.D00905, Migut.L01890, Migut.J01130, Migut.D00766, Migut.J00541, Migut.K01463, Migut.A00278, Migut.N00092, Migut.N03093, Migut.C00074, Migut.A00049, Migut.L01016, Migut.G00243, Migut.D01456,
Migut.M00919, Migut.H00328, Migut.F01395, Migut.B01202, Migut.A00232, Migut.I00084, Migut.J01588, Migut.O00440, Migut.M02006, Migut.H00418
